# Protein homeostasis > ubiquitin-proteasome system > 26S proteasome > 20S core particle > beta-type components > component beta type-6

Organism: Sequoiadendron giganteum
Source: MapMan bin assignment (PLAZA 5.0)

Genes assigned to this bin (2):
- SEGI_16470
- SEGI_02962

Identifier: 19.2.5.1.2.6
Parent bin: Protein homeostasis > ubiquitin-proteasome system > 26S proteasome > 20S core particle > beta-type components
